Organism: Arabidopsis thaliana
Source: MapMan bin assignment (MapMan store resource 532)

Genes assigned to this bin (1):
- Y14 (RNA-binding (RRM/RBD/RNP motifs) family protein)

MapMan bin: RNA processing > RNA homeostasis > Exon Junction complex (EJC) > core components > component Y14
Identifier: 16.4.5.1.3
Parent bin: RNA processing > RNA homeostasis > Exon Junction complex (EJC) > core components
